Organism: Aquimarina algiphila. Proteins placed by automatic annotation (unreviewed entries).

Sub-pathway: chorismate from D-erythrose 4-phosphate and phosphoenolpyruvate
Step 3 of 7: 3-dehydroquinate dehydratase (EC 4.2.1.10). Genes: aroQ (FOF46_00265, A0A554VS00)
  3-dehydroquinate = 3-dehydroshikimate + H2O [RHEA:21096]
Step 5 of 7: shikimate kinase (EC 2.7.1.71). Genes: aroK (FOF46_11605, A0A554VKN9)
  shikimate + ATP = 3-phosphoshikimate + ADP + H(+) [RHEA:13121]
Step 6 of 7: 3-phosphoshikimate 1-carboxyvinyltransferase (EC 2.5.1.19). Genes: aroA (FOF46_06550, A0A554VNK5)
  3-phosphoshikimate + phosphoenolpyruvate = 5-O-(1-carboxyvinyl)-3-phosphoshikimate + phosphate [RHEA:21256]
Step 7 of 7: chorismate synthase (EC 4.2.3.5). Genes: aroC (FOF46_00450, A0A554VS25)
  5-O-(1-carboxyvinyl)-3-phosphoshikimate = chorismate + phosphate [RHEA:21020]

Pathway: chorismate biosynthesis (metabolic intermediate biosynthesis) in Aquimarina algiphila.
